Pathway: Thyroid hormone synthesis - Macaca fascicularis (crab-eating macaque)
KEGG pathway mcf04918
Organism: Macaca fascicularis (crab-eating macaque) (Eukaryotes > Animals > Mammals > Primates)
Projected from a reference pathway through KEGG orthologs, so not all of it need apply to this organism.
Class: Organismal Systems > Endocrine system

Thyroid hormones triiodothyronine (T3) and thyroxine (T4) are essential for normal development, growth and metabolic homeostasis in all vertebrates, and synthesized in the thyroid gland. The functional unit of the thyroid gland is the follicle, delimited by a monolayer of thyrocytes. Polarized thyrocytes surround the follicular lumen; with their basal and apical surfaces facing the bloodstream and the lumen, respectively. To synthesize thyroid hormones, thyrocytes take up iodide at their basal side and concentrate it into the lumen. They also secrete in this lumen the specialized protein thyroglobulin (TG) which serves as a store for the hormones. In the follicular lumen oxidation of iodine, iodination of tyrosines (MIT, 3-monoiodotyrosine; DIT, 3,5-diiodotyrosine) and coupling of iodotyrosines takes place on tyrosine residues in TG, resulting in T3 and T4 synthesis. Iodinated TG is resorbed through the apical membrane and degraded to form T3/T4 in lysosomes; the T3/T4 is then secreted through the basal membrane.

[Interactions and regulation (reference wiring, genes placed by orthology)]
* TSHB/CGA activates TSHR.
* TSHR activates GNAS/107126444 [GNAS] and GNAQ.
* GNAQ activates PLCB4 group (PLCB4, PLCB3, PLCB2, PLCB1).
* PLCB4 group activates Diacylglycerol and D-myo-Inositol 1,4,5-trisphosphate.
* D-myo-Inositol 1,4,5-trisphosphate activates ITPR1/ITPR2/ITPR3.
* Diacylglycerol activates PRKCA/PRKCB/PRKCG.
* PRKCA/PRKCB/PRKCG activates PAX8 and CREB1 group (CREB1, ATF2, ATF4, CREB3L4, CREB3L3, CREB3, CREB3L1, CREB3L2, CREB5, ATF6B).
* CREB1 group induces expression of TG.
* PAX8 induces expression of TG.
* GNAS/107126444 [GNAS] activates ADCY1 group (ADCY1, ADCY2, ADCY3, ADCY4, ADCY5, ADCY6, ADCY7, ADCY8, ADCY9).
* ADCY1 group activates 3',5'-Cyclic AMP.
* 3',5'-Cyclic AMP activates PRKACB/PRKACG/PRKACA.
* PRKACB/PRKACG/PRKACA activates PAX8 and CREB1 group.
* ASGR1/ASGR2 binds TG.
* DUOXA2 activates DUOX2/DUOX1.
* 3-Iodo-L-tyrosine binds TG.
* 3,5-Diiodo-L-tyrosine binds TG.
* Triiodothyronine binds TG.
* Thyroxine binds TG.
* LRP2 binds TG.

[Genes]
* GSR (102135610): glutathione reductase, mitochondrial isoform X1 [K00383; EC 1.8.1.7]
* TPO (102125126): thyroid peroxidase [K00431; EC 1.11.1.8]
* GPX2 (102121293): glutathione peroxidase 2 [K00432; EC 1.11.1.9]
* GPX5 (102137743): epididymal secretory glutathione peroxidase isoform X1 [K00432; EC 1.11.1.9]
* GPX6 (102138381): glutathione peroxidase 6 [K00432; EC 1.11.1.9]
* GPX3 (102139026): glutathione peroxidase 3 isoform X1 [K00432; EC 1.11.1.9]
* GPX1 (102142036): glutathione peroxidase 1 isoform X1 [K00432; EC 1.11.1.9]
* GPX8 (102142115): probable glutathione peroxidase 8 isoform X1 [K00432; EC 1.11.1.9]
* GPX7 (102146723): glutathione peroxidase 7 [K00432; EC 1.11.1.9]
* FXYD2 (102123177): sodium/potassium-transporting ATPase subunit gamma isoform X2 [K01538]
* ATP1A3 (102122869): sodium/potassium-transporting ATPase subunit alpha-3 isoform X3 [K01539; EC 7.2.2.13]
* ATP1A1 (102124503): sodium/potassium-transporting ATPase subunit alpha-1 isoform X1 [K01539; EC 7.2.2.13]
* ATP1A4 (102144576): sodium/potassium-transporting ATPase subunit alpha-4 [K01539; EC 7.2.2.13]
* ATP1A2 (102145563): sodium/potassium-transporting ATPase subunit alpha-2 [K01539; EC 7.2.2.13]
* ATP1B3 (101865296): sodium/potassium-transporting ATPase subunit beta-3 isoform X2 [K01540]
* ATP1B1 (101866484): sodium/potassium-transporting ATPase subunit beta-1 [K01540]
* ATP1B4 (102119097): protein ATP1B4 isoform X1 [K01540]
* ATP1B2 (102135605): sodium/potassium-transporting ATPase subunit beta-2 isoform X2 [K01540]
* PRKCA (102135875): protein kinase C alpha type isoform X2 [K02677; EC 2.7.11.13]
* TSHR (102127039): thyrotropin receptor [K04249]
* PRKACB (101926461): cAMP-dependent protein kinase catalytic subunit beta isoform X3 [K04345; EC 2.7.11.11]
* PRKACG (102117414): cAMP-dependent protein kinase catalytic subunit gamma [K04345; EC 2.7.11.11]
* PRKACA (102142443): cAMP-dependent protein kinase catalytic subunit alpha [K04345; EC 2.7.11.11]
* ATF4 (102117938): cyclic AMP-dependent transcription factor ATF-4 [K04374]
* ATF2 (101925838): cyclic AMP-dependent transcription factor ATF-2 isoform X1 [K04450]
* GNAS (102145630): guanine nucleotide-binding protein G(s) subunit alpha isoform X15 [K04632]
* 107126444: neuroendocrine secretory protein 55 [K04632]
* GNAQ (102130397): guanine nucleotide-binding protein G(q) subunit alpha isoform X1 [K04634]
* ITPR1 (101865389): inositol 1,4,5-trisphosphate-gated calcium channel ITPR1 isoform X2 [K04958]
* ITPR2 (102115744): inositol 1,4,5-trisphosphate-gated calcium channel ITPR2 isoform X1 [K04959]
* ITPR3 (102116003): inositol 1,4,5-trisphosphate-gated calcium channel ITPR3 isoform X1 [K04960]
* TSHB (102135350): thyrotropin subunit beta isoform X2 [K05251]
* PLCB4 (101925220): 1-phosphatidylinositol 4,5-bisphosphate phosphodiesterase beta-4 isoform X2 [K05858; EC 3.1.4.11]
* PLCB3 (102123165): 1-phosphatidylinositol 4,5-bisphosphate phosphodiesterase beta-3 [K05858; EC 3.1.4.11]
* PLCB2 (102136896): 1-phosphatidylinositol 4,5-bisphosphate phosphodiesterase beta-2 isoform X1 [K05858; EC 3.1.4.11]
* PLCB1 (102140615): 1-phosphatidylinositol 4,5-bisphosphate phosphodiesterase beta-1 isoform X1 [K05858; EC 3.1.4.11]
* CREB1 (102141699): cyclic AMP-responsive element-binding protein 1 isoform X2 [K05870]
* LRP2 (102135672): low-density lipoprotein receptor-related protein 2 isoform X4 [K06233]
* ADCY1 (102147015): adenylate cyclase type 1 isoform X1 [K08041; EC 4.6.1.1]
* ADCY2 (102130114): adenylate cyclase type 2 [K08042; EC 4.6.1.1]
* ADCY3 (101925741): adenylate cyclase type 3 isoform X3 [K08043; EC 4.6.1.1]
* ADCY4 (102123837): adenylate cyclase type 4 isoform X1 [K08044; EC 4.6.1.1]
* ADCY5 (102135142): adenylate cyclase type 5 isoform X1 [K08045; EC 4.6.1.1]
* ADCY6 (102116122): adenylate cyclase type 6 [K08046; EC 4.6.1.1]
* ADCY7 (102125718): adenylate cyclase type 7 isoform X1 [K08047; EC 4.6.1.1]
* ADCY8 (102144854): adenylate cyclase type 8 isoform X1 [K08048; EC 4.6.1.1]
* ADCY9 (102135923): adenylate cyclase type 9 isoform X1 [K08049; EC 4.6.1.1]
* CANX (101925077): calnexin isoform X1 [K08054]
* CGA (102138376): glycoprotein hormones alpha chain [K08522]
* CREB5 (102123367): cyclic AMP-responsive element-binding protein 5 isoform X1 [K09047]
* CREB3L4 (102134095): cyclic AMP-responsive element-binding protein 3-like protein 4 isoform X2 [K09048]
* CREB3L3 (102136437): cyclic AMP-responsive element-binding protein 3-like protein 3 isoform X1 [K09048]
* CREB3 (102139679): cyclic AMP-responsive element-binding protein 3 [K09048]
* CREB3L1 (102142378): cyclic AMP-responsive element-binding protein 3-like protein 1 [K09048]
* CREB3L2 (102146405): cyclic AMP-responsive element-binding protein 3-like protein 2 isoform X1 [K09048]
* ATF6B (102129446): cyclic AMP-dependent transcription factor ATF-6 beta isoform X1 [K09049]
* PAX8 (102128714): paired box protein Pax-8 isoform X4 [K09293]
* NKX2-1 (102117647): homeobox protein Nkx-2.1 isoform X2 [K09342]
* NKX2-1 (135964357): homeobox protein Nkx-2.1 [K09342]
* FOXE1 (102125419): forkhead box protein E1 [K09398]
* FOXE3 (123568738): forkhead box protein E3 [K09398]
* HSP90B1 (101926487): endoplasmin [K09487]
* 102136375: LOW QUALITY PROTEIN: endoplasmin-like [K09487]
* HSPA5 (102140826): endoplasmic reticulum chaperone BiP [K09490; EC 5.6.1.10]
* PDIA4 (102117460): protein disulfide-isomerase A4 isoform X1 [K09582; EC 5.3.4.1]
* ASGR1 (102139430): asialoglycoprotein receptor 1 isoform X1 [K10063]
* ASGR2 (107127693): asialoglycoprotein receptor 2 isoform X1 [K10064]
* TG (102121703): thyroglobulin [K10809]
* DUOX2 (102131806): dual oxidase 2 [K13411; EC 1.6.3.1, 1.11.1.-]
* DUOX1 (102133834): dual oxidase 1 isoform X2 [K13411; EC 1.6.3.1, 1.11.1.-]
* SLC5A5 (102124019): solute carrier family 5 (sodium/iodide cotransporter), member 5 [K14385]
* SLC26A4 (102121740): pendrin isoform X1 [K14702]
* ALB (102130757): albumin [K16141]
* IYD (102137987): iodotyrosine deiodinase 1 isoform X1 [K17231; EC 1.21.1.1]
* DUOXA2 (102133444): dual oxidase maturation factor 2 [K17232]
* PRKCB (102116992): protein kinase C beta type isoform X1 [K19662; EC 2.7.11.13]
* PRKCG (101865773): protein kinase C gamma type [K19663; EC 2.7.11.13]
* TTR (101864775): transthyretin [K20731]
* SERPINA7 (102140513): thyroxine-binding globulin isoform X1 [K20734]
